Organism: Sinomonas atrocyanea. Proteins placed by automatic annotation (unreviewed entries).

Sub-pathway: 5-phospho-alpha-D-ribose 1-diphosphate from D-ribose 5-phosphate (route I)
Step 1 of 1: ribose-phosphate diphosphokinase (EC 2.7.6.1). Genes: prs (SA2016_1468, A0A127A0I3)
  D-ribose 5-phosphate + ATP = 5-phospho-alpha-D-ribose 1-diphosphate + AMP + H(+) [RHEA:15609]

Pathway: 5-phospho-alpha-D-ribose 1-diphosphate biosynthesis (metabolic intermediate biosynthesis) in Sinomonas atrocyanea.
